Tricarboxylic acid cycle in Caldimonas brevitalea

Class: Carbohydrate metabolism. Proteins placed by automatic annotation (unreviewed entries).

Sub-pathway: isocitrate from oxaloacetate
Step 1 of 2: citrate synthase (unknown stereospecificity) (EC 2.3.3.16); citrate (Si)-synthase (EC 2.3.3.1). Genes: AAW51_1583 (A0A0G3BFU0)
  oxaloacetate + acetyl-CoA + H2O = citrate + CoA + H(+) [RHEA:16845]
Step 1 of 2: citrate synthase (unknown stereospecificity) (EC 2.3.3.16); citrate (Si)-synthase (EC 2.3.3.1); 2-methylcitrate synthase (EC 2.3.3.5). Genes: prpC (AAW51_3456, A0A0G3BL67)
  oxaloacetate + acetyl-CoA + H2O = citrate + CoA + H(+) [RHEA:16845]
  propanoyl-CoA + oxaloacetate + H2O = (2S,3S)-2-methylcitrate + CoA + H(+) [RHEA:23780]
Step 2 of 2: aconitate hydratase (EC 4.2.1.3); 2-methylisocitrate dehydratase (EC 4.2.1.99). Genes: acnB (AAW51_1573, A0A0G3BFT3), AAW51_1570 (A0A0G3BLN2)
  citrate = D-threo-isocitrate [RHEA:10336]
  (2S,3R)-3-hydroxybutane-1,2,3-tricarboxylate = 2-methyl-cis-aconitate + H2O [RHEA:17941]

Sub-pathway: succinate from succinyl-CoA (ligase route)
Step 1 of 1: succinate--CoA ligase (ADP-forming) (EC 6.2.1.5); succinate--CoA ligase (GDP-forming) (EC 6.2.1.4). Genes: sucC (AAW51_0106, A0A0G3BBY0), sucD (AAW51_0105, A0A0G3BHH0)
  succinate + ATP + CoA = succinyl-CoA + ADP + phosphate [RHEA:17661]
  GTP + succinate + CoA = succinyl-CoA + GDP + phosphate [RHEA:22120]

Sub-pathway: fumarate from succinate (eukaryal route)
Step 1 of 1: succinate dehydrogenase (EC 1.3.5.1). Genes: sdhA (AAW51_1580, A0A0G3BLP3)
  a quinone + succinate = fumarate + a quinol [RHEA:40523]

Sub-pathway: (S)-malate from fumarate
Step 1 of 1: fumarate hydratase (EC 4.2.1.2). Genes: fumC (AAW51_5544, A0A0G3C0C8)
  (S)-malate = fumarate + H2O [RHEA:12460]

Not placed at a step:
Other members. Genes: sdhD (AAW51_1579, A0A0G3BP28)
